L-lysine biosynthesis via DAP pathway in Pseudoxanthomonas wuyuanensis

Class: Amino-acid biosynthesis. Proteins placed by automatic annotation (unreviewed entries).

Sub-pathway: (S)-tetrahydrodipicolinate from L-aspartate
Step 1 of 4: aspartate kinase (EC 2.7.2.4); homoserine dehydrogenase (EC 1.1.1.3). Genes: SAMN06296416_101153 (A0A286CVS3)
  L-aspartate + ATP = 4-phospho-L-aspartate + ADP [RHEA:23776]
  L-homoserine + NADP(+) = L-aspartate 4-semialdehyde + NADPH + H(+) [RHEA:15761]
  L-homoserine + NAD(+) = L-aspartate 4-semialdehyde + NADH + H(+) [RHEA:15757]
Step 2 of 4: aspartate-semialdehyde dehydrogenase (EC 1.2.1.11). Genes: asd (SAMN06296416_106161, A0A286D975)
  L-aspartate 4-semialdehyde + phosphate + NADP(+) = 4-phospho-L-aspartate + NADPH + H(+) [RHEA:24284]
Step 3 of 4: 4-hydroxy-tetrahydrodipicolinate synthase (EC 4.3.3.7). Genes: dapA (SAMN06296416_106207, A0A286D9A1)
  L-aspartate 4-semialdehyde + pyruvate = (2S,4S)-4-hydroxy-2,3,4,5-tetrahydrodipicolinate + H2O + H(+) [RHEA:34171]
Step 4 of 4: 4-hydroxy-tetrahydrodipicolinate reductase (EC 1.17.1.8). Genes: dapB (SAMN06296416_101575, A0A286CY65)
  (S)-2,3,4,5-tetrahydrodipicolinate + NAD(+) + H2O = (2S,4S)-4-hydroxy-2,3,4,5-tetrahydrodipicolinate + NADH + H(+) [RHEA:35323]
  (S)-2,3,4,5-tetrahydrodipicolinate + NADP(+) + H2O = (2S,4S)-4-hydroxy-2,3,4,5-tetrahydrodipicolinate + NADPH + H(+) [RHEA:35331]

Sub-pathway: LL-2,6-diaminopimelate from (S)-tetrahydrodipicolinate (succinylase route)
Step 1 of 3: 2,3,4,5-tetrahydropyridine-2,6-dicarboxylate N-succinyltransferase (EC 2.3.1.117). Genes: dapD (SAMN06296416_11420, A0A286DG05)
  (S)-2,3,4,5-tetrahydrodipicolinate + succinyl-CoA + H2O = (S)-2-succinylamino-6-oxoheptanedioate + CoA [RHEA:17325]
Step 3 of 3: succinyl-diaminopimelate desuccinylase (EC 3.5.1.18). Genes: dapE (SAMN06296416_11422, A0A286DFU7)
  N-succinyl-(2S,6S)-2,6-diaminopimelate + H2O = (2S,6S)-2,6-diaminopimelate + succinate [RHEA:22608]

Sub-pathway: DL-2,6-diaminopimelate from LL-2,6-diaminopimelate
Step 1 of 1: diaminopimelate epimerase (EC 5.1.1.7). Genes: dapF (SAMN06296416_10386, A0A286D621)
  (2S,6S)-2,6-diaminopimelate = meso-2,6-diaminopimelate [RHEA:15393]

Not placed at a step:
Other members. Genes: SAMN06296416_11062 (A0A286DD44)
